UDP-N-acetyl-alpha-D-glucosamine biosynthesis in Acetivibrio clariflavus DSM 19732

Class: Nucleotide-sugar biosynthesis. Proteins placed by automatic annotation (unreviewed entries).

Sub-pathway: UDP-N-acetyl-alpha-D-glucosamine from N-acetyl-alpha-D-glucosamine 1-phosphate
Step 1 of 1: UDP-N-acetylglucosamine diphosphorylase (EC 2.7.7.23); glucosamine-1-phosphate N-acetyltransferase (EC 2.3.1.157). Genes: glmU (Clocl_0322, G8M1Y0)
  N-acetyl-alpha-D-glucosamine 1-phosphate + UTP + H(+) = UDP-N-acetyl-alpha-D-glucosamine + diphosphate [RHEA:13509]
  alpha-D-glucosamine 1-phosphate + acetyl-CoA = N-acetyl-alpha-D-glucosamine 1-phosphate + CoA + H(+) [RHEA:13725]
